1-deoxy-D-xylulose 5-phosphate biosynthesis in Peribacillus loiseleuriae

Class: Metabolic intermediate biosynthesis. Proteins placed by automatic annotation (unreviewed entries).

Sub-pathway: 1-deoxy-D-xylulose 5-phosphate from D-glyceraldehyde 3-phosphate and pyruvate
Step 1 of 1: 1-deoxy-D-xylulose-5-phosphate synthase (EC 2.2.1.7). Genes: dxs (AC625_15495, A0A0K9GWV0)
  D-glyceraldehyde 3-phosphate + pyruvate + H(+) = 1-deoxy-D-xylulose 5-phosphate + CO2 [RHEA:12605]
